TRNA-queuosine biosynthesis in Rhodococcus erythropolis PR4

Class: tRNA modification. Proteins placed by automatic annotation (unreviewed entries).

Member: tRNA-guanosine(34) preQ1 transglycosylase (EC 2.4.2.29). Genes: tgt (RER_03440, C0ZM75)
  7-aminomethyl-7-carbaguanine + guanosine(34) in tRNA = 7-aminomethyl-7-carbaguanosine(34) in tRNA + guanine [RHEA:24104]
